Organism: Mycolicibacterium parafortuitum. Proteins placed by automatic annotation (unreviewed entries).

Member: trehalose-phosphatase (EC 3.1.3.12). Genes: MPP7335_00278 (A0A375YBT4)
  alpha,alpha-trehalose 6-phosphate + H2O = alpha,alpha-trehalose + phosphate [RHEA:23420]
Other members. Genes: MPP7335_03660 (A0A375YLP0)

Pathway: trehalose biosynthesis (glycan biosynthesis) in Mycolicibacterium parafortuitum.
